Glycolysis in Siminovitchia acidinfaciens

Class: Carbohydrate degradation. Proteins placed by automatic annotation (unreviewed entries).

Sub-pathway: D-glyceraldehyde 3-phosphate and glycerone phosphate from D-glucose
Step 2 of 4: glucose-6-phosphate isomerase (EC 5.3.1.9). Genes: pgi (D4T97_010800, A0A429XZC3), pgi (D4T97_011225, A0A429XZL7), pgi (D4T97_011035, A0A429Y043), pgi (D4T97_006920, A0A429Y4X4)
  alpha-D-glucose 6-phosphate = beta-D-fructose 6-phosphate [RHEA:11816]
Step 3 of 4: 6-phosphofructokinase (EC 2.7.1.11). Genes: pfkA (D4T97_006210, A0A429Y4U2)
  beta-D-fructose 6-phosphate + ATP = beta-D-fructose 1,6-bisphosphate + ADP + H(+) [RHEA:16109]

Sub-pathway: D-glyceraldehyde 3-phosphate from glycerone phosphate
Step 1 of 1: triose-phosphate isomerase (EC 5.3.1.1). Genes: tpiA (D4T97_003690, A0A429Y7W5)
  D-glyceraldehyde 3-phosphate = dihydroxyacetone phosphate [RHEA:18585]

Sub-pathway: pyruvate from D-glyceraldehyde 3-phosphate
Step 2 of 5: phosphoglycerate kinase (EC 2.7.2.3). Genes: pgk (D4T97_003685, A0A429Y824)
  (2R)-3-phosphoglycerate + ATP = (2R)-3-phospho-glyceroyl phosphate + ADP [RHEA:14801]
Step 3 of 5: phosphoglycerate mutase (2,3-diphosphoglycerate-dependent) (EC 5.4.2.11); phosphoglycerate mutase (2,3-diphosphoglycerate-independent) (EC 5.4.2.12). Genes: gpmI (D4T97_003695, A0A429Y879)
  (2R)-2-phosphoglycerate = (2R)-3-phosphoglycerate [RHEA:15901]
Step 4 of 5: phosphopyruvate hydratase (EC 4.2.1.11). Genes: eno (D4T97_003700, A0A429Y841)
  (2R)-2-phosphoglycerate = phosphoenolpyruvate + H2O [RHEA:10164]
Step 5 of 5: pyruvate kinase (EC 2.7.1.40). Genes: pyk (D4T97_006205, A0A429Y4P6)
  pyruvate + ATP = phosphoenolpyruvate + ADP + H(+) [RHEA:18157]

Not placed at a step:
Other members. Genes: D4T97_014370 (A0A429XX38)
